7,8-dihydroneopterin triphosphate biosynthesis in Christiangramia fulva

Class: Cofactor biosynthesis. Proteins placed by automatic annotation (unreviewed entries).

Sub-pathway: 7,8-dihydroneopterin triphosphate from GTP
Step 1 of 1: GTP cyclohydrolase I (EC 3.5.4.16). Genes: folE (C7S20_14885, A0A2R3Z884), folE (C7S20_01660, A0A2R3ZAJ1)
  GTP + H2O = 7,8-dihydroneopterin 3'-triphosphate + formate + H(+) [RHEA:17473]
